EMBL GEMs Alcanivorax pacificus W11 5: Fatty acid activation
Organism: Alcanivorax pacificus W11 5
3 reactions and 2 genes.
The model file names no subsystems; reactions are grouped by the subsystem or pathway that their identifiers have in BiGG, VMH, KEGG or MetaCyc, so a group may be only a fragment of its pathway.

reaction | equation | compartment | EC | gene rule | PMID
Fatty acid  CoA ligase  hexadecanoate | ATP + CoA + Hexadecanoate (n-C16:0) → AMP + Palmitoyl-CoA (n-C16:0CoA) + Diphosphate | cytosol | 6.2.1.3 | WP_008738947.1 or WP_008740297.1 | -
Fatty acid  CoA ligase  hexadecenoate | ATP + CoA + Hexadecenoate (n-C16:1) → AMP + Hexadecenoyl-CoA (n-C16:1CoA) + Diphosphate | cytosol | - | WP_008738947.1 | -
Fatty acid  CoA ligase  octadecenoate | ATP + CoA + Octadecenoate (n-C18:1) → AMP + Octadecenoyl-CoA (n-C18:1CoA) + Diphosphate | cytosol | - | WP_008738947.1 | -